Organism: Halothiobacillus neapolitanus c2. Proteins placed by automatic annotation (unreviewed entries).

Sub-pathway: glycine from L-serine
Step 1 of 1: glycine hydroxymethyltransferase (EC 2.1.2.1). Genes: glyA (Hneap_1871, D0L1X0)
  (6R)-5,10-methylene-5,6,7,8-tetrahydrofolate + glycine + H2O = (6S)-5,6,7,8-tetrahydrofolate + L-serine [RHEA:15481]

Pathway: glycine biosynthesis (amino-acid biosynthesis) in Halothiobacillus neapolitanus c2.
